Molybdopterin biosynthesis in Spirosoma arboris

Class: Cofactor biosynthesis. Proteins placed by automatic annotation (unreviewed entries).

Member: molybdopterin adenylyltransferase (EC 2.7.7.75). Genes: GO755_25085 (A0A7K1SHP8)
  molybdopterin + ATP + H(+) = adenylyl-molybdopterin + diphosphate [RHEA:31331]
Member: molybdopterin molybdotransferase (EC 2.10.1.1). Genes: GO755_09385 (A0A7K1S9N6)
  adenylyl-molybdopterin + molybdate = Mo-molybdopterin + AMP + H(+) [RHEA:35047]
Member: GTP 3',8-cyclase (EC 4.1.99.22). Genes: moaA (GO755_03890, A0A7K1S5R7), moaA (GO755_17745, A0A7K1SDL0)
  GTP + AH2 + S-adenosyl-L-methionine = (8S)-3',8-cyclo-7,8-dihydroguanosine 5'-triphosphate + 5'-deoxyadenosine + L-methionine + A + H(+) [RHEA:49576]
Member: cyclic pyranopterin monophosphate synthase (EC 4.6.1.17). Genes: moaC (GO755_09370, A0A7K1S8U9)
  (8S)-3',8-cyclo-7,8-dihydroguanosine 5'-triphosphate = cyclic pyranopterin phosphate + diphosphate [RHEA:49580]
Other members. Genes: moaD (GO755_02150, A0A7K1S4S6), moaD (GO755_03895, A0A7K1S5R2)
